Organism: Brassica rapa FPsc
Source: Brapa_FPscCyc table of 20180702 (computationally predicted pathway/genome database)

Reactions in order:
1. H+ + L-serine => ethanolamine + CO2 (EC 4.1.1)
   enzyme: serine decarboxylase, encoded by Brara.E01756, Brara.H00546, Brara.I01704
2. ethanolamine + ATP => H+ + O-phosphoethanolamine + ADP (EC 2.7.1.82)
   enzyme: ethanolamine kinase, encoded by Brara.G01281, Brara.G03060, Brara.G03188, Brara.I02445, Brara.I02496
3. H+ + O-phosphoethanolamine + CTP => CDP-ethanolamine + diphosphate (EC 2.7.7.14)
   enzyme: ethanolamine-phosphate cytidylyltransferase, encoded by Brara.C01961, Brara.D02354, Brara.E00669
4. a 1,2-diacyl-sn-glycerol + CDP-ethanolamine => a phosphatidylethanolamine + CMP + H+ (EC 2.7.8.1)
   enzyme: 1,2-diacyl-sn-glycerol ethanolaminephosphotransferase, encoded by Brara.B03184, Brara.F00901, Brara.F03341, Brara.I05061

Genes (15): Brara.E01756, Brara.H00546, Brara.I01704, Brara.G01281, Brara.G03060, Brara.G03188, Brara.I02445, Brara.I02496, Brara.C01961, Brara.D02354, Brara.E00669, Brara.B03184, Brara.F00901, Brara.F03341, Brara.I05061

The pathway described above is: phosphatidylethanolamine biosynthesis II

Identifier: PWY4FS-6
Synonyms: Kennedy pathway
Pathway class: Phosphatidylethanolamine Biosynthesis
Evidence in the reference record: computational

Summary (from the reference record of this pathway):
Phospholipids are the major structural components of biological membranes in plants, animals, and yeasts. In plants, phospholipids predominate extra-chloroplast membranes including the plasma membrane, mitochondria membrane, endoplasmic reticulum, and microsomal membrane, with phosphatidylcholine and phosphatidylethanolamine being the major constituents. Phospholipids are mostly synthesized in the endoplasmic reticulum membrane. Once synthesized, they are transported to other phospholipid containing membranes. There are at least three different pathways contribute to phosphatidylethanolamine biosynthesis, the decarboxylation pathway (phosphatidylethanolamine biosynthesis I), the phosphoethanolamine transfer pathway (depicted here), and the base (head group) exchange reaction (a phosphatidylethanolamine + L-serine <=> a phosphatidylserine + ethanolamine). The phosphoethanolamine transfer pathway (this one) is believed to be the major pathway in phosphatidylserine biosynthesis.
